Pathway: Pentose and glucuronate interconversions - Punctularia strigosozonata
KEGG pathway psq00040
Organism: Punctularia strigosozonata (Eukaryotes > Fungi > Basidiomycetes > Agaricomycetes)
Projected from a reference pathway through KEGG orthologs, so not all of it need apply to this organism.
Class: Metabolism > Carbohydrate metabolism

[Pectin degradation (module M00081, complete in this genome)]
Step 1: Pectin => Pectate. Pectin + n H2O <=> n Methanol + Pectate (R02362, EC 3.1.1.11). Catalysed by pectinesterase: PUNSTDRAFT_154815, PUNSTDRAFT_109369, PUNSTDRAFT_139425.
Step 2: Pectate => Digalacturonate. Pectate + H2O <=> Digalacturonate + Pectate (R02360, EC 3.2.1.15). Catalysed by polygalacturonase: PUNSTDRAFT_57744, PUNSTDRAFT_142097, PUNSTDRAFT_46274, PUNSTDRAFT_123222.
Step 3: Digalacturonate => D-Galacturonate. Digalacturonate + H2O <=> 2 D-Galacturonate (R07413, EC 3.2.1.67). Catalysed by galacturan 1,4-alpha-galacturonidase: PUNSTDRAFT_105379, PUNSTDRAFT_68102, PUNSTDRAFT_154787, PUNSTDRAFT_146014, PUNSTDRAFT_109885, PUNSTDRAFT_63352.

[Galacturonate degradation, fungi, galacturonate => glycerol (module M00630, partly present)]
Step 1: D-Galacturonate => L-Galactonate. L-Galactonate + NADP+ <=> D-Galacturonate + NADPH + H+ (R07676, EC 1.1.1.-). Catalysed by D-galacturonate reductase: PUNSTDRAFT_129186. Alternatively: L-Galactonate + NAD+ <=> D-Galacturonate + NADH + H+ (R10565, EC 1.1.1.-). Catalysed by D-galacturonate reductase: PUNSTDRAFT_129186.
Step 2: L-Galactonate => 2-Dehydro-3-deoxy-L-galactonate. Reaction R10532. No gene is listed for this step.
Step 3: 2-Dehydro-3-deoxy-L-galactonate => L-Glyceraldehyde. Reaction R10550. No gene is listed for this step.
Step 4: L-Glyceraldehyde => Glycerol. L-Glyceraldehyde + NADPH + H+ <=> Glycerol + NADP+ (R10563, EC 1.1.1.372). Catalysed by L-glyceraldehyde reductase: PUNSTDRAFT_121656.

[Further reactions]
  UDP-glucose <=> UDP-glucuronate. UDP-glucose + H2O + 2 NAD+ <=> UDP-glucuronate + 2 NADH + 2 H+ (R00286, EC 1.1.1.22). Catalysed by UDPglucose 6-dehydrogenase: PUNSTDRAFT_80838.
  D-Glucuronate <=> L-Gulonate. L-Gulonate + NADP+ <=> D-Glucuronate + NADPH + H+ (R01481, EC 1.1.1.2). Catalysed by alcohol dehydrogenase (NADP+): PUNSTDRAFT_89755, PUNSTDRAFT_75283.
  Xylitol <=> D-Xylulose. Xylitol + NAD+ <=> D-Xylulose + NADH + H+ (R01896, EC 1.1.1.14, 1.1.1.9). Catalysed by L-iditol 2-dehydrogenase: PUNSTDRAFT_87680; D-xylulose reductase: PUNSTDRAFT_99938.
  D-Xylulose <=> D-Xylulose 5-phosphate. ATP + D-Xylulose <=> ADP + D-Xylulose 5-phosphate (R01639, EC 2.7.1.17). Catalysed by xylulokinase: PUNSTDRAFT_121710, PUNSTDRAFT_85978.
  D-Glucose 1-phosphate => UDP-glucose. UTP + D-Glucose 1-phosphate <=> Diphosphate + UDP-glucose (R00289, EC 2.7.7.9). Catalysed by UTP--glucose-1-phosphate uridylyltransferase: PUNSTDRAFT_42580.
  Xylitol <=> D-Xylose. Xylitol + NADP+ <=> D-Xylose + NADPH + H+ (R01431, EC 1.1.1.307, 1.1.1.431). Catalysed by D-xylose reductase: PUNSTDRAFT_95399.
  D-Xylose => Xylitol. Xylitol + NAD+ <=> D-Xylose + NADH + H+ (R09477, EC 1.1.1.307, 1.1.1.430). Catalysed by D-xylose reductase: PUNSTDRAFT_95399.
  Pectate => D-Galacturonate. Pectate + H2O <=> D-Galacturonate + Pectate (R01982, EC 3.2.1.15, 3.2.1.67). Catalysed by polygalacturonase: PUNSTDRAFT_57744, PUNSTDRAFT_142097, PUNSTDRAFT_46274, PUNSTDRAFT_123222; galacturan 1,4-alpha-galacturonidase: PUNSTDRAFT_105379, PUNSTDRAFT_68102, PUNSTDRAFT_154787, PUNSTDRAFT_146014, PUNSTDRAFT_109885, PUNSTDRAFT_63352.
  Pectate => 4-(4-Deoxy-alpha-D-gluc-4-enuronosyl)-D-galacturonate. Pectate <=> 4-(4-Deoxy-alpha-D-gluc-4-enuronosyl)-D-galacturonate + Pectate (R02361, EC 4.2.2.2). Catalysed by pectate lyase: PUNSTDRAFT_128361.
  2-Dehydro-3-deoxy-D-gluconate <=> (4S)-4,6-Dihydroxy-2,5-dioxohexanoate. 2-Dehydro-3-deoxy-D-gluconate + NAD+ <=> (4S)-4,6-Dihydroxy-2,5-dioxohexanoate + NADH + H+ (R01542, EC 1.1.1.127). Catalysed by 2-dehydro-3-deoxy-D-gluconate 5-dehydrogenase: PUNSTDRAFT_113870.
  D-Ribulose 5-phosphate <=> D-Xylulose 5-phosphate (R01529, EC 5.1.3.1). Catalysed by ribulose-phosphate 3-epimerase: PUNSTDRAFT_59187.
  D-Ribulose <=> D-Ribulose 5-phosphate. ATP + D-Ribulose <=> ADP + D-Ribulose 5-phosphate (R01526, EC 2.7.1.47). Catalysed by D-ribulokinase: PUNSTDRAFT_50909.
  D-Arabitol <=> D-Xylulose. D-Arabitol + NADP+ <=> D-Xylulose + NADPH + H+ (R07143, EC 1.1.1.287). Catalysed by D-arabinitol dehydrogenase (NADP+): PUNSTDRAFT_68061, PUNSTDRAFT_52317.
  D-Arabitol <=> D-Ribulose. D-Arabitol + NADP+ <=> D-Ribulose + NADPH + H+ (R07144, EC 1.1.1.287). Catalysed by D-arabinitol dehydrogenase (NADP+): PUNSTDRAFT_68061, PUNSTDRAFT_52317.

[Modules complete in this genome]
  Pectin degradation (M00081)
